A KEGG organism pathway
Organism: Rhizobium sullae (Prokaryotes > Bacteria > Alphaproteobacteria > Rhizobium)
The steps and any description are KEGG's general ones. This genome's genes are matched to them by orthology.

Reaction sequence 1:
1. L-Aspartate => 4-Phospho-L-aspartate. ATP + L-Aspartate <=> ADP + 4-Phospho-L-aspartate (R00480, EC 2.7.2.4). Catalysed by aspartate kinase: N2599_15950, N2599_37040.
2. 4-Phospho-L-aspartate => L-Aspartate 4-semialdehyde. L-Aspartate 4-semialdehyde + Orthophosphate + NADP+ <=> 4-Phospho-L-aspartate + NADPH + H+ (R02291, EC 1.2.1.11). Catalysed by aspartate-semialdehyde dehydrogenase: N2599_17925, N2599_37045.
3. L-Aspartate 4-semialdehyde <=> L-Homoserine. L-Homoserine + NAD+ <=> L-Aspartate 4-semialdehyde + NADH + H+ (R01773, EC 1.1.1.3). Catalysed by homoserine dehydrogenase: N2599_09490. Alternatively: L-Homoserine + NADP+ <=> L-Aspartate 4-semialdehyde + NADPH + H+ (R01775, EC 1.1.1.3). Catalysed by homoserine dehydrogenase: N2599_09490.
4. L-Homoserine => O-Phospho-L-homoserine. ATP + L-Homoserine <=> ADP + O-Phospho-L-homoserine (R01771, EC 2.7.1.39). Catalysed by homoserine kinase type II: N2599_02695.
5. O-Phospho-L-homoserine => L-Threonine. O-Phospho-L-homoserine + H2O <=> L-Threonine + Orthophosphate (R01466, EC 4.2.3.1). Catalysed by threonine synthase: thrC (N2599_02815).

Reaction sequence 2:
1. Ectoine => N(alpha)-Acetyl-L-2,4-diaminobutyrate. Ectoine + H2O <=> N(alpha)-Acetyl-L-2,4-diaminobutyrate (R09800, EC 3.5.4.44). Catalysed by ectoine hydrolase: doeA (N2599_20835), N2599_21190.
2. N(alpha)-Acetyl-L-2,4-diaminobutyrate => L-2,4-Diaminobutanoate. N(alpha)-Acetyl-L-2,4-diaminobutyrate + H2O <=> L-2,4-Diaminobutanoate + Acetate (R09801, EC 3.5.1.125). Catalysed by N2-acetyl-L-2,4-diaminobutanoate deacetylase: doeB (N2599_20840).
3. L-2,4-Diaminobutanoate => L-Aspartate 4-semialdehyde. L-Glutamate + L-Aspartate 4-semialdehyde <=> 2-Oxoglutarate + L-2,4-Diaminobutanoate (R06977, EC 2.6.1.76). Catalysed by diaminobutyrate-2-oxoglutarate transaminase: ectB (N2599_37070); L-2,4-diaminobutyrate transaminase: N2599_20760.
4. L-Aspartate 4-semialdehyde => L-Aspartate. L-Aspartate 4-semialdehyde + NAD+ + H2O <=> L-Aspartate + NADH + H+ (R09805, EC 1.2.1.-). Catalysed by aspartate-semialdehyde dehydrogenase: N2599_20765.

Reaction sequence 3:
1. 3-Phospho-D-glycerate <=> 3-Phosphonooxypyruvate. 3-Phospho-D-glycerate + NAD+ <=> 3-Phosphonooxypyruvate + NADH + H+ (R01513, EC 1.1.1.95). Catalysed by D-3-phosphoglycerate dehydrogenase / 2-oxoglutarate reductase: N2599_13585, serA (N2599_14225), N2599_32355.
2. 3-Phosphonooxypyruvate <=> O-Phospho-L-serine. O-Phospho-L-serine + 2-Oxoglutarate <=> 3-Phosphonooxypyruvate + L-Glutamate (R04173, EC 2.6.1.52). Catalysed by phosphoserine aminotransferase: N2599_14230.
3. O-Phospho-L-serine => L-Serine. O-Phospho-L-serine + H2O <=> L-Serine + Orthophosphate (R00582, EC 3.1.3.3). Catalysed by phosphoserine phosphatase: serB (N2599_06170).

Reaction sequence 4:
1. Choline => Betaine aldehyde. Choline + Acceptor <=> Betaine aldehyde + Reduced acceptor (R01025, EC 1.1.99.1). Catalysed by choline dehydrogenase: betA (N2599_02985).
2. Betaine aldehyde => Betaine. Betaine aldehyde + NAD+ + H2O <=> Betaine + NADH + 2 H+ (R02565, EC 1.2.1.8). Catalysed by betaine-aldehyde dehydrogenase: betB (N2599_02990). Alternatively: Betaine aldehyde + NADP+ + H2O <=> Betaine + NADPH + 2 H+ (R02566, EC 1.2.1.8). Catalysed by betaine-aldehyde dehydrogenase: betB.

Reaction sequence 5:
1. Glycine + Lipoylprotein <=> [Protein]-S8-aminomethyldihydrolipoyllysine + CO2 (R03425, EC 1.4.4.2). Catalysed by glycine cleavage system P protein (glycine dehydrogenase): gcvP (N2599_07985).
2. [Protein]-S8-aminomethyldihydrolipoyllysine + Tetrahydrofolate <=> Dihydrolipoylprotein + 5,10-Methylenetetrahydrofolate + Ammonia (R04125, EC 2.1.2.10). Catalysed by glycine cleavage system T protein (aminomethyltransferase): gcvT (N2599_07995).
3. Dihydrolipoylprotein => Lipoylprotein. Dihydrolipoylprotein + NAD+ <=> Lipoylprotein + NADH + H+ (R03815, EC 1.8.1.4). Catalysed by dihydrolipoyl dehydrogenase: lpdA (N2599_09040), lpdA (N2599_16580), lpdA (N2599_25430).
4. From the substrate of step 2: Glycine + Tetrahydrofolate => Ammonia + 5,10-Methylenetetrahydrofolate. Glycine + Tetrahydrofolate + NAD+ <=> 5,10-Methylenetetrahydrofolate + Ammonia + CO2 + NADH + H+ (R01221, EC 1.4.1.27). Catalysed by glycine cleavage system P protein (glycine dehydrogenase): gcvP; dihydrolipoyl dehydrogenase: lpdA; glycine cleavage system T protein (aminomethyltransferase): gcvT; glycine cleavage system H protein: gcvH (N2599_07990).

Reaction sequence 6 (genes listed for only part of it):
1. Betaine => N,N-Dimethylglycine. Betaine + NADH + H+ + Oxygen <=> N,N-Dimethylglycine + NAD+ + Formaldehyde + H2O (R13016, EC 1.14.13.251). Catalysed by glycine betaine monooxygenase A: N2599_02460, N2599_31490; glycine betaine monooxygenase B: N2599_31495.
2. N,N-Dimethylglycine => Sarcosine. Reaction R01564 or R01565 or R13028. No gene is listed for this step.
3. Sarcosine => Glycine. Sarcosine + H2O + Oxygen <=> Glycine + Formaldehyde + Hydrogen peroxide (R00610, EC 1.5.3.1). Catalysed by sarcosine oxidase, subunit alpha: N2599_15010; sarcosine oxidase, subunit beta: N2599_15020; sarcosine oxidase, subunit delta: N2599_15015; sarcosine oxidase, subunit gamma: N2599_15005. Alternatively: Sarcosine + Tetrahydrofolate + Oxygen <=> Glycine + 5,10-Methylenetetrahydrofolate + Hydrogen peroxide (R12967, EC 1.5.3.24). Catalysed by sarcosine oxidase, subunit alpha: N2599_15010; sarcosine oxidase, subunit beta: N2599_15020; sarcosine oxidase, subunit delta: N2599_15015; sarcosine oxidase, subunit gamma: N2599_15005.
4. Glycine <=> L-Serine. 5,10-Methylenetetrahydrofolate + Glycine + H2O <=> Tetrahydrofolate + L-Serine (R00945, EC 2.1.2.1). Catalysed by glycine hydroxymethyltransferase: N2599_10955, N2599_36955, N2599_37415.
5. L-Serine => Pyruvate. L-Serine <=> Pyruvate + Ammonia (R00220, EC 4.3.1.17, 4.3.1.19). Catalysed by L-serine dehydratase: N2599_08145; threonine dehydratase: ilvA (N2599_05850), N2599_14625, N2599_20390, eutB (N2599_20825).

Further reactions:
- 5-Hydroxyectoine <=> (2S,3S)-2-Acetamido-3-hydroxy-4-aminobutyrate. 5-Hydroxyectoine + H2O <=> (2S,3S)-2-Acetamido-3-hydroxy-4-aminobutyrate (R13638, EC 3.5.4.44). Catalysed by ectoine hydrolase: doeA, N2599_21190.
- (2S,3S)-2-Acetamido-3-hydroxy-4-aminobutyrate => 4-Amino-L-allothreonine. (2S,3S)-2-Acetamido-3-hydroxy-4-aminobutyrate + H2O <=> 4-Amino-L-allothreonine + Acetate (R13639, EC 3.5.1.125). Catalysed by N2-acetyl-L-2,4-diaminobutanoate deacetylase: doeB.
- L-Threonine <=> Glycine. L-Threonine <=> Glycine + Acetaldehyde (R00751, EC 4.1.2.48). Catalysed by threonine aldolase: N2599_14805.
- Glycine <=> L-2-Amino-3-oxobutanoic acid. Acetyl-CoA + Glycine <=> CoA + L-2-Amino-3-oxobutanoic acid (R00371, EC 2.3.1.29). Catalysed by glycine C-acetyltransferase: N2599_04780.
- Aminoacetone => Methylglyoxal. Aminoacetone + H2O + Oxygen <=> Methylglyoxal + Ammonia + Hydrogen peroxide (R02529, EC 1.4.3.4). Catalysed by monoamine oxidase: N2599_14680.
- Glycine => 5-Aminolevulinate. Succinyl-CoA + Glycine <=> 5-Aminolevulinate + CoA + CO2 (R00830, EC 2.3.1.37). Catalysed by 5-aminolevulinate synthase: hemA (N2599_16400), hemA (N2599_26165).
- Glycine <=> L-Allothreonine. L-Allothreonine <=> Glycine + Acetaldehyde (R06171, EC 4.1.2.48). Catalysed by threonine aldolase: N2599_14805.
- L-Threonine => 2-Oxobutanoate. L-Threonine <=> 2-Oxobutanoate + Ammonia (R00996, EC 4.3.1.19). Catalysed by threonine dehydratase: ilvA, N2599_14625, N2599_20390, eutB.
- L-Threonine => L-2-Amino-3-oxobutanoic acid. L-Threonine + NAD+ <=> L-2-Amino-3-oxobutanoic acid + NADH + H+ (R01465, EC 1.1.1.103). Catalysed by threonine 3-dehydrogenase: tdh (N2599_04785).
- L-Serine => Phosphatidylserine. CDP-diacylglycerol + L-Serine <=> CMP + Phosphatidylserine (R01800, EC 2.7.8.8). Catalysed by CDP-diacylglycerol---serine O-phosphatidyltransferase: pssA (N2599_04345).
- L-Serine => L-Tryptophan. L-Serine + Indoleglycerol phosphate <=> L-Tryptophan + D-Glyceraldehyde 3-phosphate + H2O (R02722, EC 4.2.1.20). Catalysed by tryptophan synthase alpha chain: trpA (N2599_18160); tryptophan synthase beta chain: trpB (N2599_18155).
- D-Glycerate <=> Hydroxypyruvate. D-Glycerate + NAD+ <=> Hydroxypyruvate + NADH + H+ (R01388, EC 1.1.1.81). Catalysed by glyoxylate/hydroxypyruvate reductase: N2599_19250, N2599_27775.
- D-Glycerate <=> Hydroxypyruvate. D-Glycerate + NADP+ <=> Hydroxypyruvate + NADPH + H+ (R01392, EC 1.1.1.79, 1.1.1.81). Catalysed by glyoxylate/hydroxypyruvate reductase: N2599_19250, N2599_27775.
- D-Glycerate => 2-Phospho-D-glycerate. D-Glycerate + ATP <=> 2-Phospho-D-glycerate + ADP (R08572, EC 2.7.1.165). Catalysed by glycerate 2-kinase: N2599_25480; glycerate 2-kinase: N2599_25470.
- 2-Phospho-D-glycerate <=> 3-Phospho-D-glycerate (R01518, EC 5.4.2.11). Catalysed by 2,3-bisphosphoglycerate-dependent phosphoglycerate mutase: N2599_19200.

This pathway is Glycine, serine and threonine metabolism - Rhizobium sullae.
KEGG pathway rsul00260
Class: Metabolism > Amino acid metabolism

Modules complete in this genome:
- Serine biosynthesis, glycerate-3P => serine (M00020)
- Threonine biosynthesis, aspartate => homoserine => threonine (M00018)
- Betaine biosynthesis, choline => betaine (M00555)
- Glycine cleavage system (M00621)
- Ectoine degradation, ectoine => aspartate (M00919)
